Solute transport > primary active transport > ABC superfamily > ABC2 family > subfamily ABCA transporter
Sorghum bicolor, MapMan bin assignment (PLAZA 5.0)

Identifier: 24.1.3.2.1
Parent bin: Solute transport > primary active transport > ABC superfamily > ABC2 family

Genes assigned to this bin (9):
LOC8054613, LOC8070023, LOC8070027, LOC8070029, LOC8071674, LOC8071675, LOC8071676, LOC8073522, LOC8079323
